Organism: Solanum tuberosum
Source: MapMan bin assignment (Mercator4 v7, UniTato)

Genes assigned to this bin (2):
- Soltu.DM.10G016940
- Soltu.DM.01G050700

MapMan bin: 1 > 2 > 4
Identifier: 1.2.4
Parent bin: Photosynthesis > calvin cycle
